Organism: Eragrostis curvula
Source: MapMan bin assignment (PLAZA 5.0)

CAF1 complex (8):
EJB05_43724, EJB05_34694, EJB05_13109, EJB05_10254, EJB05_17245, EJB05_13036, EJB05_18118, EJB05_05478

FACT complex (6):
EJB05_01802, EJB05_31110, EJB05_33166, EJB05_37086, EJB05_51193, EJB05_55446

HIRA complex (3):
EJB05_18209, EJB05_44095, EJB05_44135

Subgroup 4 (1):
EJB05_36553

Subgroup 5 (2):
EJB05_54215, EJB05_14163

Subgroup 6 (5):
EJB05_36643, EJB05_50042, EJB05_17231, EJB05_55601, EJB05_46258

Subgroup 7 (3):
EJB05_21118, EJB05_37636, EJB05_37703

MapMan bin: Chromatin organisation > histone chaperone activities
Identifier: 12.2
Parent bin: Chromatin organisation
Child terms with annotated genes: Chromatin organisation > histone chaperone activities > CAF1 histone chaperone complex (8); Chromatin organisation > histone chaperone activities > FACT histone chaperone complex (6); Chromatin organisation > histone chaperone activities > HIRA histone chaperone complex (3); Chromatin organisation > histone chaperone activities > histone chaperone (ASF1) (1); Chromatin organisation > histone chaperone activities > histone chaperone (NASP) (2); Chromatin organisation > histone chaperone activities > histone chaperone (NAP) (5); Chromatin organisation > histone chaperone activities > histone chaperone (NRP) (3)
